Organism: Corynebacterium gerontici. Proteins placed by automatic annotation (unreviewed entries).

Sub-pathway: phenylpyruvate from prephenate
Step 1 of 1: prephenate dehydratase (EC 4.2.1.51). Genes: pheA (CGERO_00850, A0A3G6IXK4)
  prephenate + H(+) = 3-phenylpyruvate + CO2 + H2O [RHEA:21648]

Pathway: L-phenylalanine biosynthesis (amino-acid biosynthesis) in Corynebacterium gerontici.
